Organism: Rattus norvegicus (translated from human by orthology)
Evidence: text mining, prediction, high-throughput screens or automatic expansion of pathway diagrams; not curated as such by hand

Text-mined or predicted regulation:
Transcription factors without a cited paper, each regulates transcription of [this gene product]: A0A8I5ZMQ8 [HOCOMOCO, JASPAR, PAZAR, DoRothEA confidence C]; A6HJD2, E2f6, Zeb1 [ENCODE-proximal]; A6JMJ5 [ENCODE-proximal, HOCOMOCO, ReMap, DoRothEA confidence C]; E2f4, Egr1, Esr1, Ets1, Foxa1, Hnf4a, Mitf, Tfap2c [PAZAR, DoRothEA confidence D]; Thap1 [ReMap, DoRothEA confidence D]

Target: Gas8
Identifier: Q499U4
Protein name: Dynein regulatory complex subunit 4